Urea cycle in Corynebacterium sp HFH0082
Subsystem of AGORA2 Corynebacterium sp HFH0082, a genome-scale metabolic model of Corynebacterium sp HFH0082, version 2.01. It holds 3 reactions and 2 genes.

- Acetyl-CoA + L-glutamate -> N-acetyl-L-glutamate(2-) + CoA + H+ in the cytosol. N-acetylglutamate synthase (EC 2.3.1.1), encoded by HMPREF1206_RS08430. MetaNetX MNXR30582.
- 2-acetamido-5-oxopentanoate + NADP+ + phosphate <-> N-acetyl-L-gamma-glutamyl phosphate(3-) + H+ + NADPH in the cytosol. N-acetyl-g-glutamyl-phosphate reductase (EC 1.2.1.38), encoded by HMPREF1206_RS08435. MetaNetX MNXR571.
- L-Glutamate 5-semialdehyde -> 1-Pyrroline-5-carboxylate + H2O + H+ in the cytosol. L-Glutamate 5-Semialdehyde Dehydratase (Spontaneous), no gene assigned. Rhea 28237; KEGG R03314; MetaNetX MNXR99897.